A KEGG organism pathway
Organism: Microbacterium maritypicum (Prokaryotes > Bacteria > Actinomycetota > Microbacterium)
Genes are placed on KEGG's reference pathway by orthology. The organism may not use every step.

[Reaction sequence 1 (genes listed for only part of it)]
(1) L-Glutamate => L-Glutamyl-tRNA(Glu). tRNA(Glu) + L-Glutamate + ATP <=> L-Glutamyl-tRNA(Glu) + Diphosphate + AMP (R05578, EC 6.1.1.17). Catalysed by glutamyl-tRNA synthetase: gltX (NMQ05_10005).
(2) L-Glutamyl-tRNA(Glu) => (S)-4-Amino-5-oxopentanoate. L-Glutamyl-tRNA(Glu) + NADPH + H+ <=> (S)-4-Amino-5-oxopentanoate + tRNA(Glu) + NADP+ (R04109, EC 1.2.1.70). Catalysed by glutamyl-tRNA reductase: NMQ05_16340.
(3) (S)-4-Amino-5-oxopentanoate => 5-Aminolevulinate. 5-Aminolevulinate <=> (S)-4-Amino-5-oxopentanoate (R02272, EC 5.4.3.8). Catalysed by glutamate-1-semialdehyde 2,1-aminomutase: NMQ05_16285.
(4) 5-Aminolevulinate => Porphobilinogen. 2 5-Aminolevulinate <=> Porphobilinogen + 2 H2O (R00036, EC 4.2.1.24). Catalysed by porphobilinogen synthase: hemB (NMQ05_16290).
(5) Porphobilinogen => Hydroxymethylbilane. 4 Porphobilinogen + H2O <=> Hydroxymethylbilane + 4 Ammonia (R00084, EC 2.5.1.61). Catalysed by hydroxymethylbilane synthase: hemC (NMQ05_16300).
(6) Hydroxymethylbilane => Uroporphyrinogen III. Hydroxymethylbilane <=> Uroporphyrinogen III + H2O (R03165, EC 4.2.1.75). Catalysed by uroporphyrinogen-III synthase: NMQ05_16295.
(7) Uroporphyrinogen III => Coproporphyrinogen III. Uroporphyrinogen III <=> Coproporphyrinogen III + 4 CO2 (R03197, EC 4.1.1.37). Catalysed by uroporphyrinogen decarboxylase: hemE (NMQ05_16335).
(8) Coproporphyrinogen III => Protoporphyrinogen IX. Reaction R03220 or R06895. No gene is listed for this step.
(9) Protoporphyrinogen IX => Protoporphyrin. Protoporphyrinogen IX + 3 Oxygen <=> Protoporphyrin + 3 Hydrogen peroxide (R03222, EC 1.3.3.4). Catalysed by protoporphyrinogen/coproporphyrinogen III oxidase: NMQ05_16325.
(10) Protoporphyrin => Heme. Protoporphyrin + Fe2+ <=> Heme + 2 H+ (R00310, EC 4.98.1.1). Catalysed by protoporphyrin/coproporphyrin ferrochelatase: NMQ05_09365.

[Reaction sequence 2 (genes listed for only part of it)]
(1) L-Glutamyl-tRNA(Glu) => (S)-4-Amino-5-oxopentanoate. Reaction R04109 (NMQ05_16340), as in step 2 of reaction sequence 1.
(2) (S)-4-Amino-5-oxopentanoate => 5-Aminolevulinate. Reaction R02272 (NMQ05_16285), as in step 3 of reaction sequence 1.
(3) 5-Aminolevulinate => Porphobilinogen. Reaction R00036 (hemB), as in step 4 of reaction sequence 1.
(4) Porphobilinogen => Hydroxymethylbilane. Reaction R00084 (hemC), as in step 5 of reaction sequence 1.
(5) Hydroxymethylbilane => Uroporphyrinogen III. Reaction R03165 (NMQ05_16295), as in step 6 of reaction sequence 1.
(6) Uroporphyrinogen III => Coproporphyrinogen III. Reaction R03197 (hemE), as in step 7 of reaction sequence 1.
(7) Coproporphyrinogen III => Coproporphyrin III. Coproporphyrinogen III + 3 Oxygen <=> Coproporphyrin III + 3 Hydrogen peroxide (R04178, EC 1.3.3.15). Catalysed by protoporphyrinogen/coproporphyrinogen III oxidase: NMQ05_16325.
(8) Coproporphyrin III => Fe-coproporphyrin III. Fe-coproporphyrin III + 2 H+ <=> Coproporphyrin III + Fe2+ (R11329, EC 4.99.1.9). Catalysed by protoporphyrin/coproporphyrin ferrochelatase: NMQ05_09365.
(9) Fe-coproporphyrin III => Heme. Reaction R11522. No gene is listed for this step.

[Further reactions]
Uroporphyrinogen I => Coproporphyrinogen I. Uroporphyrinogen I <=> Coproporphyrinogen I + 4 CO2 (R04972, EC 4.1.1.37). Catalysed by uroporphyrinogen decarboxylase: hemE.
Heme => Heme O. Heme + H2O + trans,trans-Farnesyl diphosphate <=> Heme O + Diphosphate (R07411, EC 2.5.1.141). Catalysed by heme o synthase: NMQ05_08045.
Heme O => Heme A. Heme O + H2O + 2 Acceptor <=> Heme A + 2 Reduced acceptor (R07412, EC 1.17.99.9). Catalysed by heme a synthase: NMQ05_08055.
Heme => Biliverdin + Fe2+. Heme + 6 Reduced ferredoxin + 3 Oxygen + 6 H+ <=> Biliverdin + Fe2+ + CO + 6 Oxidized ferredoxin + 3 H2O (R11579, EC 1.14.15.20). Catalysed by heme oxygenase (biliverdin-producing, ferredoxin): NMQ05_17270.

The pathway described above: Porphyrin metabolism - Microbacterium maritypicum
KEGG pathway mliq00860
Class: Metabolism > Metabolism of cofactors and vitamins
